One subsystem of EMBL GEMs Lentibacillus jeotgali Grbi, a genome-scale metabolic model of Lentibacillus jeotgali Grbi: 42 reactions and 8 genes.
The model file names no subsystems; reactions are grouped by the subsystem or pathway that their identifiers have in BiGG, VMH, KEGG or MetaCyc, so a group may be only a fragment of its pathway.

1. 2-acyl-glycerophospho-ethanolamine acyltransferase (n-C14:1)
   2-Acyl-sn-glycero-3-phosphoethanolamine (n-C14:1) + ATP + Tetradecenoate (n-C14:1) => AMP + Phosphatidylethanolamine (ditetradec-7-enoyl, n-C14:1) + Diphosphate  (cytosol)

2. Aldose reductase (acetol)
   Acetol + H+ + NADH => (R)-Propane-1,2-diol + NAD+  (cytosol)
   Genes: WP_010531953.1

3. Glycerophosphodiester phosphodiesterase (Glycerophosphoglycerol), EC 3.1.4.46
   Glycerophosphoglycerol + H2O => Glycerol + Glycerol 3-phosphate + H+  (cytosol)
   Genes: WP_010530886.1

4. Glycerol-3-phosphate acyltransferase (C12:0), EC 2.3.1.15
   Dodecanoyl-ACP (n-C12:0ACP) + Glycerol 3-phosphate => 1-dodecanoyl-sn-glycerol 3-phosphate + Acyl carrier protein  (cytosol)
   Genes: WP_010530625.1

5. 1-tetradecanoyl-sn-glycerol 3-phosphate O-acyltransferase (n-C12:0), EC 2.3.1.51
   1-dodecanoyl-sn-glycerol 3-phosphate + Dodecanoyl-ACP (n-C12:0ACP) => Acyl carrier protein + 1,2-didodecanoyl-sn-glycerol 3-phosphate  (cytosol)

6. Glycerol-3-phosphate acyltransferase (C14:0), EC 2.3.1.15
   Glycerol 3-phosphate + Myristoyl-ACP (n-C14:0ACP) => 1-tetradecanoyl-sn-glycerol 3-phosphate + Acyl carrier protein  (cytosol)
   Genes: WP_010530625.1

7. 1-tetradecanoyl-sn-glycerol 3-phosphate O-acyltransferase (n-C14:0), EC 2.3.1.51
   1-tetradecanoyl-sn-glycerol 3-phosphate + Myristoyl-ACP (n-C14:0ACP) => Acyl carrier protein + 1,2-ditetradecanoyl-sn-glycerol 3-phosphate  (cytosol)

8. Glycerol-3-phosphate acyltransferase (C16:0), EC 2.3.1.15
   Glycerol 3-phosphate + Palmitoyl-ACP (n-C16:0ACP) => 1-hexadecanoyl-sn-glycerol 3-phosphate + Acyl carrier protein  (cytosol)
   Genes: WP_010530625.1 or WP_010530732.1

9. 1-hexadecanoyl-sn-glycerol 3-phosphate O-acyltransferase (n-C16:0), EC 2.3.1.51
   1-hexadecanoyl-sn-glycerol 3-phosphate + Palmitoyl-ACP (n-C16:0ACP) => Acyl carrier protein + 1,2-dihexadecanoyl-sn-glycerol 3-phosphate  (cytosol)
   Genes: WP_010530833.1

10. Glycerol-3-phosphate acyltransferase (C16:1), EC 2.3.1.15
   Glycerol 3-phosphate + Cis-hexadec-9-enoyl-[acyl-carrier protein] (n-C16:1) => 1-hexadec-9-enoyl-sn-glycerol 3-phosphate + Acyl carrier protein  (cytosol)
   Genes: WP_010530625.1 or WP_010530732.1

11. 1-hexadec-7-enoyl-sn-glycerol 3-phosphate O-acyltransferase (n-C16:1), EC 2.3.1.51
   1-hexadec-9-enoyl-sn-glycerol 3-phosphate + Cis-hexadec-9-enoyl-[acyl-carrier protein] (n-C16:1) => Acyl carrier protein + 1,2-dihexadec-9-enoyl-sn-glycerol 3-phosphate  (cytosol)
   Genes: WP_010530833.1

12. Glycerol-3-phosphate acyltransferase (C18:0), EC 2.3.1.15
   Glycerol 3-phosphate + Octadecanoyl-ACP (n-C18:0ACP) => 1-octadecanoyl-sn-glycerol 3-phosphate + Acyl carrier protein  (cytosol)
   Genes: WP_010530625.1 or WP_010530732.1

13. 1-octadecanoyl-sn-glycerol 3-phosphate O-acyltransferase (n-C18:0), EC 2.3.1.51
   1-octadecanoyl-sn-glycerol 3-phosphate + Octadecanoyl-ACP (n-C18:0ACP) => Acyl carrier protein + 1,2-dioctadecanoyl-sn-glycerol 3-phosphate  (cytosol)
   Genes: WP_010530833.1

14. Glycerol-3-phosphate acyltransferase (C18:1), EC 2.3.1.15
   Glycerol 3-phosphate + Cis-octadec-11-enoyl-[acyl-carrier protein] (n-C18:1) => 1-octadec-11-enoyl-sn-glycerol 3-phosphate + Acyl carrier protein  (cytosol)
   Genes: WP_010530625.1 or WP_010530732.1

15. 1-octadec-7-enoyl-sn-glycerol 3-phosphate O-acyltransferase (n-C18:1), EC 2.3.1.51
   1-octadec-11-enoyl-sn-glycerol 3-phosphate + Cis-octadec-11-enoyl-[acyl-carrier protein] (n-C18:1) => Acyl carrier protein + 1,2-dioctadec-11-enoyl-sn-glycerol 3-phosphate  (cytosol)
   Genes: WP_010530833.1

16. Glycerol-3-phosphate dehydrogenase (NAD), EC 1.1.1.94
   Glycerol 3-phosphate + NAD+ <=> Dihydroxyacetone phosphate + H+ + NADH  (cytosol)
   Genes: WP_010530829.1 or WP_010531922.1

17. Glycerol 3 phosphate dehydrogenase  menaquinone 7
   Glycerol 3-phosphate + Menaquinone 7 => Dihydroxyacetone phosphate + Menaquinol 7  (cytosol)
   Genes: WP_010532146.1

18. Lysophospholipase L2 (2-acylglycerophosphotidate, n-C12:0), EC 3.1.1.5
   2-dodecanoyl-sn-glycerol 3-phosphate + H2O => Dodecanoate (n-C12:0) + Glycerol 3-phosphate + 2 H+  (cytosol)

19. 2-acyl-glycerophospho-ethanolamine acyltransferase (n-C12:0)
   2-Acyl-sn-glycero-3-phosphoethanolamine (n-C12:0) + ATP + Dodecanoate (n-C12:0) => AMP + Phosphatidylethanolamine (didodecanoyl, n-C12:0) + Diphosphate  (cytosol)

20. Lysophospholipase L2 (2-acylglycerophosphotidate, n-C14:0), EC 3.1.1.5
   2-tetradecanoyl-sn-glycerol 3-phosphate + H2O => Glycerol 3-phosphate + 2 H+ + Tetradecanoate (n-C14:0)  (cytosol)

21. 2-acyl-glycerophospho-ethanolamine acyltransferase (n-C14:0)
   2-Acyl-sn-glycero-3-phosphoethanolamine (n-C14:0) + ATP + Tetradecanoate (n-C14:0) => AMP + Phosphatidylethanolamine (ditetradecanoyl, n-C14:0) + Diphosphate  (cytosol)

22. Lysophospholipase L2 (2-acylglycerophosphotidate, n-C16:0), EC 3.1.1.5
   2-hexadecanoyl-sn-glycerol 3-phosphate + H2O => Glycerol 3-phosphate + 2 H+ + Hexadecanoate (n-C16:0)  (cytosol)

23. 2-acyl-glycerophospho-ethanolamine acyltransferase (n-C16:0), EC 2.3.1.40
   2-Acyl-sn-glycero-3-phosphoethanolamine (n-C16:0) + ATP + Hexadecanoate (n-C16:0) => AMP + Phosphatidylethanolamine (dihexadecanoyl, n-C16:0) + Diphosphate  (cytosol)

24. Lysophospholipase L2 (2-acylglycerophosphotidate, n-C16:1)
   2-hexadec-9-enoyl-sn-glycerol 3-phosphate + H2O => Glycerol 3-phosphate + 2 H+ + Hexadecenoate (n-C16:1)  (cytosol)

25. 2-acyl-glycerophospho-ethanolamine acyltransferase (n-C16:1)
   2-Acyl-sn-glycero-3-phosphoethanolamine (n-C16:1) + ATP + Hexadecenoate (n-C16:1) => AMP + Phosphatidylethanolamine (dihexadec-9enoyl, n-C16:1) + Diphosphate  (cytosol)

26. Lysophospholipase L2 (2-acylglycerophosphotidate, n-C18:0), EC 3.1.1.5
   2-octadecanoyl-sn-glycerol 3-phosphate + H2O => Glycerol 3-phosphate + 2 H+ + Octadecanoate (n-C18:0)  (cytosol)

27. 2-acyl-glycerophospho-ethanolamine acyltransferase (n-C18:0), EC 2.3.1.40
   2-Acyl-sn-glycero-3-phosphoethanolamine (n-C18:0) + ATP + Octadecanoate (n-C18:0) => AMP + Phosphatidylethanolamine (dioctadecanoyl, n-C18:0) + Diphosphate  (cytosol)

28. Lysophospholipase L2 (2-acylglycerophosphotidate, n-C18:1)
   2-octadec-11-enoyl-sn-glycerol 3-phosphate + H2O => Glycerol 3-phosphate + 2 H+ + Octadecenoate (n-C18:1)  (cytosol)

29. 2-acyl-glycerophospho-ethanolamine acyltransferase (n-C18:1)
   2-Acyl-sn-glycero-3-phosphoethanolamine (n-C18:1) + ATP + Octadecenoate (n-C18:1) => AMP + Phosphatidylethanolamine (dioctadec-11-enoyl, n-C18:1) + Diphosphate  (cytosol)

30. Phospholipase A1 (phosphatidate, n-C12:0) (periplasm), EC 3.1.1.32
   H2O + 1,2-didodecanoyl-sn-glycerol 3-phosphate => 2-dodecanoyl-sn-glycerol 3-phosphate + Dodecanoate (n-C12:0)  (periplasm)

31. Phospholipase A1 (phosphatidate, n-C14:0) (periplasm), EC 3.1.1.32
   H2O + 1,2-ditetradecanoyl-sn-glycerol 3-phosphate => 2-tetradecanoyl-sn-glycerol 3-phosphate + Tetradecanoate (n-C14:0)  (periplasm)

32. Phospholipase A1 (phosphatidate, n-C16:0) (periplasm), EC 3.1.1.32
   H2O + 1,2-dihexadecanoyl-sn-glycerol 3-phosphate => 2-hexadecanoyl-sn-glycerol 3-phosphate + Hexadecanoate (n-C16:0)  (periplasm)

33. Phospholipase A1 (phosphatidate, n-C16:1) (periplasm)
   H2O + 1,2-dihexadec-9-enoyl-sn-glycerol 3-phosphate => 2-hexadec-9-enoyl-sn-glycerol 3-phosphate + Hexadecenoate (n-C16:1)  (periplasm)

34. Phospholipase A1 (phosphatidate, n-C18:0) (periplasm), EC 3.1.1.32
   H2O + 1,2-dioctadecanoyl-sn-glycerol 3-phosphate => 2-octadecanoyl-sn-glycerol 3-phosphate + Octadecanoate (n-C18:0)  (periplasm)

35. Phospholipase A1 (phosphatidate, n-C18:1) (periplasm)
   H2O + 1,2-dioctadec-11-enoyl-sn-glycerol 3-phosphate => 2-octadec-11-enoyl-sn-glycerol 3-phosphate + Octadecenoate (n-C18:1)  (periplasm)

36. Phospholipase A1 (phosphatidylethanolamine, n-C12:0) (periplasm)
   H2O + Phosphatidylethanolamine (didodecanoyl, n-C12:0) => 2-Acyl-sn-glycero-3-phosphoethanolamine (n-C12:0) + Dodecanoate (n-C12:0) + H+  (periplasm)

37. Phospholipase A1 (phosphatidylethanolamine, n-C14:0) (periplasm)
   H2O + Phosphatidylethanolamine (ditetradecanoyl, n-C14:0) => 2-Acyl-sn-glycero-3-phosphoethanolamine (n-C14:0) + H+ + Tetradecanoate (n-C14:0)  (periplasm)

38. Phospholipase A1 (phosphatidylethanolamine, n-C14:1) (periplasm)
   H2O + Phosphatidylethanolamine (ditetradec-7-enoyl, n-C14:1) => 2-Acyl-sn-glycero-3-phosphoethanolamine (n-C14:1) + H+ + Tetradecenoate (n-C14:1)  (periplasm)

39. Phospholipase A1 (phosphatidylethanolamine, n-C16:0) (periplasm), EC 3.1.1.32
   H2O + Phosphatidylethanolamine (dihexadecanoyl, n-C16:0) => 2-Acyl-sn-glycero-3-phosphoethanolamine (n-C16:0) + H+ + Hexadecanoate (n-C16:0)  (periplasm)

40. Phospholipase A1 (phosphatidylethanolamine, n-C16:1) (periplasm)
   H2O + Phosphatidylethanolamine (dihexadec-9enoyl, n-C16:1) => 2-Acyl-sn-glycero-3-phosphoethanolamine (n-C16:1) + H+ + Hexadecenoate (n-C16:1)  (periplasm)

41. Phospholipase A1 (phosphatidylethanolamine, n-C18:0) (periplasm), EC 3.1.1.32
   H2O + Phosphatidylethanolamine (dioctadecanoyl, n-C18:0) => 2-Acyl-sn-glycero-3-phosphoethanolamine (n-C18:0) + H+ + Octadecanoate (n-C18:0)  (periplasm)

42. Phospholipase A1 (phosphatidylethanolamine, n-C18:1) (periplasm)
   H2O + Phosphatidylethanolamine (dioctadec-11-enoyl, n-C18:1) => 2-Acyl-sn-glycero-3-phosphoethanolamine (n-C18:1) + H+ + Octadecenoate (n-C18:1)  (periplasm)

Subsystem: Glycerophospholipid metabolism